A KEGG organism pathway
Organism: Paucilactobacillus oligofermentans (Prokaryotes > Bacteria > Bacilli > Paucilactobacillus)
The steps and any description are KEGG's general ones. This genome's genes are matched to them by orthology.

Genes
* lacL (LACOL_0521): Beta-galactosidase large subunit [K01190; EC 3.2.1.23]
* lacM (LACOL_0522): Beta-galactosidase small subunit [K01190; EC 3.2.1.23]

This pathway is Other glycan degradation - Paucilactobacillus oligofermentans.
KEGG pathway lol00511
Class: Metabolism > Glycan biosynthesis and metabolism
